L-valine degradation in Nocardia farcinica IFM 10152

Class: Amino-acid degradation. Proteins placed by automatic annotation (unreviewed entries).

Member: 3-hydroxyisobutyrate dehydrogenase (EC 1.1.1.31). Genes: NFA_10400 (Q5Z106)
  3-hydroxy-2-methylpropanoate + NAD(+) = 2-methyl-3-oxopropanoate + NADH + H(+) [RHEA:17681]
